Organism: Candidatus Defluviicoccus seviourii. Proteins placed by automatic annotation (unreviewed entries).

Sub-pathway: isocitrate from oxaloacetate
Step 1 of 2: citrate synthase (unknown stereospecificity) (EC 2.3.3.16); citrate (Si)-synthase (EC 2.3.3.1). Genes: gltA (DF3PA_180016, A0A564WBY0)
  oxaloacetate + acetyl-CoA + H2O = citrate + CoA + H(+) [RHEA:16845]
Step 2 of 2: aconitate hydratase (EC 4.2.1.3); 2-methylisocitrate dehydratase (EC 4.2.1.99). Genes: acnA (DF3PA_90004, A0A564WHN1)
  citrate = D-threo-isocitrate [RHEA:10336]
  (2S,3R)-3-hydroxybutane-1,2,3-tricarboxylate = 2-methyl-cis-aconitate + H2O [RHEA:17941]

Sub-pathway: succinate from succinyl-CoA (ligase route)
Step 1 of 1: succinate--CoA ligase (ADP-forming) (EC 6.2.1.5); succinate--CoA ligase (GDP-forming) (EC 6.2.1.4). Genes: sucD (DF3PA_160066, A0A564WBK8)
  succinate + ATP + CoA = succinyl-CoA + ADP + phosphate [RHEA:17661]
  GTP + succinate + CoA = succinyl-CoA + GDP + phosphate [RHEA:22120]
Step 1 of 1: succinate--CoA ligase (ADP-forming) (EC 6.2.1.5); succinate--CoA ligase (GDP-forming) (EC 6.2.1.4); malate--CoA ligase (EC 6.2.1.9). Genes: sucC (DF3PA_160065, A0A564WCM0)
  succinate + ATP + CoA = succinyl-CoA + ADP + phosphate [RHEA:17661]
  GTP + succinate + CoA = succinyl-CoA + GDP + phosphate [RHEA:22120]
  (S)-malate + ATP + CoA = (S)-malyl-CoA + ADP + phosphate [RHEA:26193]

Sub-pathway: fumarate from succinate (eukaryal route)
Step 1 of 1: succinate dehydrogenase (EC 1.3.5.1). Genes: sdhB (DF3PA_160058, A0A564WBM3), sdhA (DF3PA_160057, A0A564WC53)
  a quinone + succinate = fumarate + a quinol [RHEA:40523]

Not placed at a step:
Other members. Genes: DF3PA_160055 (A0A564WBJ9)

Pathway: tricarboxylic acid cycle (carbohydrate metabolism) in Candidatus Defluviicoccus seviourii.
